Organism: Thioflavicoccus mobilis 8321, genome GCF_000327045.1 (Gammaproteobacteria); 12 of 14 orthologous groups of one pathway present.

- GlnS, Glutamyl-tRNA synthetase (COG0008; EC 6.1.1.17): THIMO_RS09950 (WP_015280971.1, 469 aa), THIMO_RS09960 (WP_015280973.1, 561 aa)
- HemA, Glutamyl-tRNA reductase (COG0373; EC 1.2.1.70): THIMO_RS14875 (WP_015281942.1, 423 aa)
- HemL, Glutamate-1-semialdehyde aminotransferase (COG0001; EC 5.4.3.8): THIMO_RS00325 (WP_015279095.1, 427 aa)
- HemB, Delta-aminolevulinic acid dehydratase (porphobilinogen synthase) (COG0113; EC 4.2.1.24): THIMO_RS00640 (WP_015279158.1, 337 aa)
- HemC, Porphobilinogen deaminase (COG0181; EC 2.5.1.61): THIMO_RS06510 (WP_015280297.1, 308 aa)
- HemD, Uroporphyrinogen-III synthase (COG1587; EC 4.2.1.75): THIMO_RS06515 (WP_015280298.1, 257 aa)
- HemE, Uroporphyrinogen-III decarboxylase (COG0407; EC 4.1.1.37): THIMO_RS17180 (WP_015282399.1, 354 aa)
- HemF, Coproporphyrinogen III oxidase, oxygen-dependent (COG0408; EC 1.3.3.3): THIMO_RS04005 (WP_015279818.1, 312 aa)
- HemN, Coproporphyrinogen III oxidase, SAM-dependent (COG0635; EC 1.3.98.3): THIMO_RS00370 (WP_015279104.1, 398 aa), THIMO_RS02015 (WP_015279435.1, 461 aa), THIMO_RS13280 (WP_015281629.1, 454 aa)
- HemY, Protoporphyrinogen IX oxidase (COG1232; EC 1.3.3.4): THIMO_RS10165 (WP_157633850.1, 403 aa)
- HemH, Protoheme ferro-lyase (ferrochelatase) (COG0276; EC 4.99.1.1): THIMO_RS08795 (WP_015280748.1, 355 aa)
- CysG2, Siroheme synthase (precorrin-2 oxidase/ferrochelatase domain) (COG1648; EC 1.3.1.76): THIMO_RS12620 (WP_015281492.1, 476 aa)
Not found in this genome: FldA (COG0716), HemJ (COG1981)

Pathway or system: Heme biosynthesis.
